Pathway: Integrated stress response (ISR) signaling pathway - Thermoflexus hugenholtzii
KEGG pathway thug04156
Organism: Thermoflexus hugenholtzii (Prokaryotes > Bacteria > Chloroflexota > Thermoflexus)
The steps and any description are KEGG's general ones. This genome's genes are matched to them by orthology.
Only part of this genome's gene assignments is listed here.
Class: Cellular Processes > Cell growth and death

[Genes]
  dnaK (KNN16_03335): molecular chaperone DnaK [K04043]
  groL (KNN16_03355): chaperonin GroEL [K04077; EC 5.6.1.7]
